# Brucella vulpis F965

Carbohydrate-active enzymes of this genome, by CAZy family (locus or protein name [GenBank protein]).
Taxonomy ID: 981386
Lineage: cellular organisms; Bacteria; Pseudomonadati; Pseudomonadota; Alphaproteobacteria; Hyphomicrobiales; Brucellaceae; Brucella/Ochrobactrum group; Brucella; Brucella melitensis group
Glycoside Hydrolases (GH) in 19 proteins; GlycosylTransferases (GT) in 28 proteins; Carbohydrate Esterases (CE) in 3 proteins; Carbohydrate-Binding Modules (CBM) in 2 proteins

GH3 (1): B3286c1_1669 [CUW50475.1]
GH23 (5): B3286c1_0939 [CUW49768.1]; B3286c1_0036 [CUW48875.1]; B3286c1_1787 (fragment) [CUW50588.1]; B3286c1_0113 [CUW48951.1]; B3286c1_1444 [CUW50255.1]
GH25 (2): B3286c2_0040 [CUW51064.1]; B3286c1_0041 [CUW48880.1]
GH102 (1): B3286c1_0764 [CUW49594.1]
GH103 (4): B3286c2_0721 [CUW51730.1]; B3286c1_0905 [CUW49734.1]; B3286c1_1042 [CUW49864.1]; B3286c1_0042 [CUW48881.1]
GH108 (2): B3286c1_1641 [CUW50447.1]; B3286c1_1797 [CUW50598.1]
GHnc (2): B3286c1_2016 [CUW50815.1]; B3286c2_0722 (Virb1) [CUW51731.1]
GT2 (5): B3286c1_1722 [CUW50527.1]; B3286c2_0662 (fragment) [CUW51671.1]; B3286c2_0690 [CUW51699.1]; B3286c1_0384 (fragment) [CUW49221.1]; B3286c2_0663 (fragment) [CUW51672.1]
GT4 (5): B3286c1_0100 (LpcC) [CUW48938.1]; B3286c1_0228 [CUW49066.1]; B3286c1_0220 [CUW49058.1]; B3286c1_1569 (fragment) [CUW50377.1]; B3286c1_1795 [CUW50596.1]
GT19 (1): B3286c1_1960 (LpxB) [CUW50759.1]
GT25 (3): B3286c1_0357 [CUW49194.1]; B3286c1_1256 (fragment) [CUW50069.1]; B3286c1_1257 (fragment) [CUW50070.1]
GT25+GT121 (1): B3286c1_0134 [CUW48972.1]
GT26 (1): B3286c2_0692 [CUW51701.1]
GT28 (1): B3286c1_0026 (MurG) [CUW48865.1]
GT30 (1): B3286c2_0884 (KdtA) [CUW51892.1]
GT32 (1): B3286c1_1924 (fragment) [CUW50723.1]
GT51 (4): B3286c1_1089 [CUW49911.1]; B3286c1_0174 [CUW49012.1]; B3286c1_0565 [CUW49398.1]; B3286c1_1705 [CUW50510.1]
GT84+GH189+GH94 (1): B3286c1_0571 [CUW49404.1]
GT119 (1): B3286c1_0027 (FtsW) [CUW48866.1]
GTnc (2): B3286c1_1794 (WboA) [CUW50595.1]; B3286c1_1285 [CUW50097.1]
CE4 (1): B3286c1_0331 [CUW49168.1]
CE9 (1): B3286c2_0429 (NagA) [CUW51447.1]
CE11 (1): B3286c1_0018 (LpxC) [CUW48857.1]
CBM50 (2): B3286c1_1678 [CUW50484.1]; B3286c1_1333 [CUW50145.1]